# Pinene, camphor and geraniol degradation - Burkholderia vietnamiensis G4
KEGG pathway bvi00907
Organism: Burkholderia vietnamiensis G4 (Prokaryotes > Bacteria > Betaproteobacteria > Burkholderia)
The steps and any description are KEGG's general ones. This genome's genes are matched to them by orthology.
Class: Metabolism > Metabolism of terpenoids and polyketides

## Reactions
- 3-Hydroxy-3-(4-methylpent-3-en-1-yl)glutaryl-CoA => 7-Methyl-3-oxo-6-octenoyl-CoA. 3-Hydroxy-3-(4-methylpent-3-en-1-yl)glutaryl-CoA <=> 7-Methyl-3-oxo-6-octenoyl-CoA + Acetate (R08090, EC 4.1.3.4). Catalysed by hydroxymethylglutaryl-CoA lyase: Bcep1808_3048.
- 7-Methyl-3-oxo-6-octenoyl-CoA => 5-Methylhex-4-enoyl-CoA. 7-Methyl-3-oxo-6-octenoyl-CoA + CoA <=> 5-Methylhex-4-enoyl-CoA + Acetyl-CoA (R08091, EC 2.3.1.16). Catalysed by acetyl-CoA acyltransferase: Bcep1808_2825.
- (2E)-5-Methylhexa-2,4-dienoyl-CoA => 3-Hydroxy-5-methylhex-4-enoyl-CoA. (2E)-5-Methylhexa-2,4-dienoyl-CoA + H2O <=> 3-Hydroxy-5-methylhex-4-enoyl-CoA (R08093, EC 4.2.1.17). Catalysed by enoyl-CoA hydratase: Bcep1808_0521.
- 5-Methyl-3-oxo-4-hexenoyl-CoA => 3-Methylcrotonyl-CoA. 5-Methyl-3-oxo-4-hexenoyl-CoA + CoA <=> 3-Methylcrotonyl-CoA + Acetyl-CoA (R08095, EC 2.3.1.16). Catalysed by acetyl-CoA acyltransferase: Bcep1808_2825.
- cis-2-Methyl-5-isopropylhexa-2,5-dienoyl-CoA => 3-Hydroxy-2,6-dimethyl-5-methylene-heptanoyl-CoA. cis-2-Methyl-5-isopropylhexa-2,5-dienoyl-CoA + H2O <=> 3-Hydroxy-2,6-dimethyl-5-methylene-heptanoyl-CoA (R06411, EC 4.2.1.17). Catalysed by enoyl-CoA hydratase: Bcep1808_0521.
- trans-2-Methyl-5-isopropylhexa-2,5-dienoyl-CoA => 3-Hydroxy-2,6-dimethyl-5-methylene-heptanoyl-CoA. trans-2-Methyl-5-isopropylhexa-2,5-dienoyl-CoA + H2O <=> 3-Hydroxy-2,6-dimethyl-5-methylene-heptanoyl-CoA (R06412, EC 4.2.1.17). Catalysed by enoyl-CoA hydratase: Bcep1808_0521.
